Isopentenyl diphosphate biosynthesis via DXP pathway in Jatrophihabitans endophyticus

Class: Isoprenoid biosynthesis. Proteins placed by automatic annotation (unreviewed entries).

Sub-pathway: isopentenyl diphosphate from 1-deoxy-D-xylulose 5-phosphate
Step 1 of 6: 1-deoxy-D-xylulose-5-phosphate reductoisomerase (EC 1.1.1.267). Genes: dxr (SAMN05443575_2702, A0A1M5MFH8)
  2-C-methyl-D-erythritol 4-phosphate + NADP(+) = 1-deoxy-D-xylulose 5-phosphate + NADPH + H(+) [RHEA:13717]
Step 2 of 6: 2-C-methyl-D-erythritol 4-phosphate cytidylyltransferase (EC 2.7.7.60). Genes: ispD (SAMN05443575_1288, A0A1M5GUG7), ispD (SAMN05443575_3477, A0A1M5R9J0)
  2-C-methyl-D-erythritol 4-phosphate + CTP + H(+) = 4-CDP-2-C-methyl-D-erythritol + diphosphate [RHEA:13429]
Step 3 of 6: 4-(cytidine 5'-diphospho)-2-C-methyl-D-erythritol kinase (EC 2.7.1.148). Genes: ispE (SAMN05443575_4135, A0A1M5U4Q1)
  4-CDP-2-C-methyl-D-erythritol + ATP = 4-CDP-2-C-methyl-D-erythritol 2-phosphate + ADP + H(+) [RHEA:18437]
Step 4 of 6: 2-C-methyl-D-erythritol 2,4-cyclodiphosphate synthase (EC 4.6.1.12). Genes: ispF (SAMN05443575_3478, A0A1M5R9J3)
  4-CDP-2-C-methyl-D-erythritol 2-phosphate = 2-C-methyl-D-erythritol 2,4-cyclic diphosphate + CMP [RHEA:23864]
Step 5 of 6: (E)-4-hydroxy-3-methylbut-2-enyl-diphosphate synthase (flavodoxin) (EC 1.17.7.3). Genes: ispG (SAMN05443575_2704, A0A1M5MFA8)
  (2E)-4-hydroxy-3-methylbut-2-enyl diphosphate + oxidized [flavodoxin] + H2O + 2 H(+) = 2-C-methyl-D-erythritol 2,4-cyclic diphosphate + reduced [flavodoxin] [RHEA:43604]
Step 6 of 6: 4-hydroxy-3-methylbut-2-enyl diphosphate reductase (EC 1.17.7.4). Genes: ispH (SAMN05443575_2666, A0A1M5M9G2), ispH (SAMN05443575_3898, A0A1M5T3C6)
  dimethylallyl diphosphate + 2 oxidized [2Fe-2S]-[ferredoxin] + H2O = (2E)-4-hydroxy-3-methylbut-2-enyl diphosphate + 2 reduced [2Fe-2S]-[ferredoxin] + 2 H(+) [RHEA:24825]
  isopentenyl diphosphate + 2 oxidized [2Fe-2S]-[ferredoxin] + H2O = (2E)-4-hydroxy-3-methylbut-2-enyl diphosphate + 2 reduced [2Fe-2S]-[ferredoxin] + 2 H(+) [RHEA:24488]
